Chlorobium phaeovibrioides DSM 265

Carbohydrate-active enzymes of this genome, by CAZy family (locus or protein name [GenBank protein]).
Taxonomy ID: 290318
Lineage: cellular organisms; Bacteria; Pseudomonadati; FCB group; Bacteroidota/Chlorobiota group; Chlorobiota; Chlorobiia; Chlorobiales; Chlorobiaceae; Chlorobium/Pelodictyon group; Chlorobium; Chlorobium phaeovibrioides
Glycoside Hydrolases (GH) in 13 proteins; GlycosylTransferases (GT) in 40 proteins; Carbohydrate Esterases (CE) in 2 proteins

GH3 (2): Cvib_0192 [ABP36215.1]; Cvib_1697 [ABP37707.1]
GH13 (5): Cvib_0500 [ABP36522.1]; Cvib_0780 [ABP36795.1]; Cvib_1499 [ABP37510.1]; Cvib_1672 [ABP37682.1]; Cvib_1673 [ABP37683.1]
GH23 (2): Cvib_0782 [ABP36797.1]; Cvib_0909 [ABP36923.1]
GH65 (2): Cvib_1015 [ABP37029.1]; Cvib_1047 [ABP37061.1]
GH171 (2): Cvib_1650 [ABP37660.1]; Cvib_0772 [ABP36787.1]
GT1 (1): Cvib_0502 [ABP36524.1]
GT2 (15): Cvib_0235 (possible fragment) [ABP36257.1]; Cvib_0308 [ABP36330.1]; Cvib_0480 [ABP36502.1]; Cvib_0512 [ABP36534.1]; Cvib_0590 [ABP36612.1]; Cvib_0640 [ABP36658.1]; Cvib_0644 [ABP36662.1]; Cvib_0648 [ABP36665.1]; Cvib_0681 [ABP36696.1]; Cvib_0744 [ABP36759.1]; Cvib_0923 [ABP36937.1]; Cvib_0988 [ABP37002.1]; Cvib_1070 [ABP37084.1]; Cvib_1283 [ABP37295.1]; Cvib_1617 [ABP37627.1]
GT4 (11): Cvib_0234 [ABP36256.1]; Cvib_0237 [ABP36259.1]; Cvib_0365 [ABP36387.1]; Cvib_0594 [ABP36616.1]; Cvib_0675 [ABP36690.1]; Cvib_0682 [ABP36697.1]; Cvib_0689 [ABP36704.1]; Cvib_0690 [ABP36705.1]; Cvib_0692 [ABP36707.1]; Cvib_1014 [ABP37028.1]; Cvib_1069 [ABP37083.1]
GT5 (1): Cvib_0286 [ABP36308.1]
GT9 (3): Cvib_0180 [ABP36203.1]; Cvib_0687 [ABP36702.1]; Cvib_1548 [ABP37558.1]
GT11 (1): Cvib_0623 [ABP36644.1]
GT19 (1): Cvib_1520 [ABP37531.1]
GT28 (1): Cvib_1753 [ABP37761.1]
GT30 (1): Cvib_1190 [ABP37202.1]
GT35 (1): Cvib_1386 [ABP37397.1]
GT51 (2): Cvib_1588 [ABP37598.1]; Cvib_1622 [ABP37632.1]
GTnc (2): Cvib_0676 [ABP36691.1]; Cvib_0678 (probable fragment) [ABP36693.1]
CE11 (1): Cvib_1429 [ABP37440.1]
CE14 (1): Cvib_1237 [ABP37249.1]